7,8-dihydroneopterin triphosphate biosynthesis in Galactobacter valiniphilus

Class: Cofactor biosynthesis. Proteins placed by automatic annotation (unreviewed entries).

Sub-pathway: 7,8-dihydroneopterin triphosphate from GTP
Step 1 of 1: GTP cyclohydrolase I (EC 3.5.4.16). Genes: folE (DWB68_15000, A0A399J6P6)
  GTP + H2O = 7,8-dihydroneopterin 3'-triphosphate + formate + H(+) [RHEA:17473]
